Sat2
Organism: Mus musculus (translated from human by orthology)
Evidence: text mining, prediction, high-throughput screens or automatic expansion of pathway diagrams; not curated as such by hand
Identifier: Q6P8J2
Protein name: Thialysine N-epsilon-acetyltransferase

Text-mined or predicted regulation:
1. Transcription factors without a cited paper, each regulates transcription of Sat2: E2f1 [PAZAR, DoRothEA confidence D]